L-kynurenine degradation in Serinibacter arcticus

Class: Amino-acid degradation. Proteins placed by automatic annotation (unreviewed entries).

Sub-pathway: L-alanine and anthranilate from L-kynurenine
Step 1 of 1: kynureninase (EC 3.7.1.3). Genes: SERN_2012 (A0A4Z1DZQ9)
  3-hydroxy-L-kynurenine + H2O = 3-hydroxyanthranilate + L-alanine + H(+) [RHEA:25143]
  L-kynurenine + H2O = anthranilate + L-alanine + H(+) [RHEA:16813]
